Cellulose degradation in Salinomyces thailandicus

Class: Glycan metabolism. Proteins placed by automatic annotation (unreviewed entries).

Other members. Genes: B0A50_07830 (A0A4U0TLR0), B0A50_06981 (A0A4U0TPR2), B0A50_05436 (A0A4U0TUU1), B0A50_04832 (A0A4U0TYU7), B0A50_00333 (A0A4U0UFL7)
